Terpenoid backbone biosynthesis - Arthrobacter jiangjiafuii
KEGG pathway ajg00900
Organism: Arthrobacter jiangjiafuii (Prokaryotes > Bacteria > Actinomycetota > Arthrobacter)
Genes are placed on KEGG's reference pathway by orthology. The organism may not use every step.
Class: Metabolism > Metabolism of terpenoids and polyketides

[C5 isoprenoid biosynthesis, non-mevalonate pathway (module M00096, complete in this genome)]
1) D-Glyceraldehyde 3-phosphate + Pyruvate <=> 1-Deoxy-D-xylulose 5-phosphate. Pyruvate + D-Glyceraldehyde 3-phosphate <=> 1-Deoxy-D-xylulose 5-phosphate + CO2 (R05636, EC 2.2.1.7). Catalysed by 1-deoxy-D-xylulose-5-phosphate synthase: dxs (KKR91_06935).
2) 1-Deoxy-D-xylulose 5-phosphate => 2-C-Methyl-D-erythritol 4-phosphate. 2-C-Methyl-D-erythritol 4-phosphate + NADP+ <=> 1-Deoxy-D-xylulose 5-phosphate + NADPH + H+ (R05688, EC 1.1.1.267). Catalysed by 1-deoxy-D-xylulose-5-phosphate reductoisomerase: dxr (KKR91_05620).
3) 2-C-Methyl-D-erythritol 4-phosphate => 4-(Cytidine 5'-diphospho)-2-C-methyl-D-erythritol. 2-C-Methyl-D-erythritol 4-phosphate + CTP <=> 4-(Cytidine 5'-diphospho)-2-C-methyl-D-erythritol + Diphosphate (R05633, EC 2.7.7.60). Catalysed by 2-C-methyl-D-erythritol 4-phosphate cytidylyltransferase: ispD (KKR91_02410).
4) 4-(Cytidine 5'-diphospho)-2-C-methyl-D-erythritol => 2-Phospho-4-(cytidine 5'-diphospho)-2-C-methyl-D-erythritol. 4-(Cytidine 5'-diphospho)-2-C-methyl-D-erythritol + ATP <=> 2-Phospho-4-(cytidine 5'-diphospho)-2-C-methyl-D-erythritol + ADP (R05634, EC 2.7.1.148). Catalysed by 4-diphosphocytidyl-2-C-methyl-D-erythritol kinase: KKR91_04930.
5) 2-Phospho-4-(cytidine 5'-diphospho)-2-C-methyl-D-erythritol => 2-C-Methyl-D-erythritol 2,4-cyclodiphosphate. 2-Phospho-4-(cytidine 5'-diphospho)-2-C-methyl-D-erythritol <=> 2-C-Methyl-D-erythritol 2,4-cyclodiphosphate + CMP (R05637, EC 4.6.1.12). Catalysed by 2-C-methyl-D-erythritol 2,4-cyclodiphosphate synthase: ispF (KKR91_02415).
6) 2-C-Methyl-D-erythritol 2,4-cyclodiphosphate => 1-Hydroxy-2-methyl-2-butenyl 4-diphosphate. 2-C-Methyl-D-erythritol 2,4-cyclodiphosphate + 2 Reduced ferredoxin <=> 1-Hydroxy-2-methyl-2-butenyl 4-diphosphate + H2O + 2 Oxidized ferredoxin (R08689, EC 1.17.7.1). Catalysed by (E)-4-hydroxy-3-methylbut-2-enyl-diphosphate synthase: ispG (KKR91_05645). Alternatively: 1-Hydroxy-2-methyl-2-butenyl 4-diphosphate + H2O + Oxidized flavodoxin <=> 2-C-Methyl-D-erythritol 2,4-cyclodiphosphate + Reduced flavodoxin (R10859, EC 1.17.7.3). Catalysed by (E)-4-hydroxy-3-methylbut-2-enyl-diphosphate synthase: ispG.
7) 1-Hydroxy-2-methyl-2-butenyl 4-diphosphate => Isopentenyl diphosphate. 1-Hydroxy-2-methyl-2-butenyl 4-diphosphate + 2 Reduced ferredoxin + 2 H+ <=> Isopentenyl diphosphate + 2 Oxidized ferredoxin + H2O (R05884, EC 1.17.7.4). Catalysed by 4-hydroxy-3-methylbut-2-en-1-yl diphosphate reductase: KKR91_13040.
8) Isopentenyl diphosphate <=> Dimethylallyl diphosphate (R01123, EC 5.3.3.2). Catalysed by isopentenyl-diphosphate Delta-isomerase: idi (KKR91_13925).

[C10-C20 isoprenoid biosynthesis, bacteria (module M00364, complete in this genome)]
1) Dimethylallyl diphosphate + Isopentenyl diphosphate => Geranyl diphosphate. Dimethylallyl diphosphate + Isopentenyl diphosphate <=> Diphosphate + Geranyl diphosphate (R01658, EC 2.5.1.1). Catalysed by geranylgeranyl diphosphate synthase, type I: KKR91_06495; geranylgeranyl diphosphate synthase, type II: KKR91_13920.
2) Geranyl diphosphate + Isopentenyl diphosphate => trans,trans-Farnesyl diphosphate. Geranyl diphosphate + Isopentenyl diphosphate <=> Diphosphate + trans,trans-Farnesyl diphosphate (R02003, EC 2.5.1.10). Catalysed by geranylgeranyl diphosphate synthase, type I: KKR91_06495; geranylgeranyl diphosphate synthase, type II: KKR91_13920.
3) trans,trans-Farnesyl diphosphate + Isopentenyl diphosphate => Geranylgeranyl diphosphate. trans,trans-Farnesyl diphosphate + Isopentenyl diphosphate <=> Diphosphate + Geranylgeranyl diphosphate (R02061, EC 2.5.1.29). Catalysed by geranylgeranyl diphosphate synthase, type I: KKR91_06495; geranylgeranyl diphosphate synthase, type II: KKR91_13920.

[Further reactions]
- Acetyl-CoA <=> Acetoacetyl-CoA. 2 Acetyl-CoA <=> CoA + Acetoacetyl-CoA (R00238, EC 2.3.1.9). Catalysed by acetyl-CoA C-acetyltransferase: KKR91_09110, KKR91_13570, KKR91_15450.
- Geranyl diphosphate + Isopentenyl diphosphate => 2-cis,6-trans-Farnesyl diphosphate. Geranyl diphosphate + Isopentenyl diphosphate <=> 2-cis,6-trans-Farnesyl diphosphate + Diphosphate (R08528, EC 2.5.1.68). Catalysed by short-chain Z-isoprenyl diphosphate synthase: KKR91_04720.
- 1-Hydroxy-2-methyl-2-butenyl 4-diphosphate => Dimethylallyl diphosphate. Dimethylallyl diphosphate + 2 Oxidized ferredoxin + H2O <=> 1-Hydroxy-2-methyl-2-butenyl 4-diphosphate + 2 Reduced ferredoxin + 2 H+ (R08210, EC 1.17.7.4). Catalysed by 4-hydroxy-3-methylbut-2-en-1-yl diphosphate reductase: KKR91_13040.
- trans,trans-Farnesyl diphosphate => di-trans,poly-cis-Undecaprenyl diphosphate. trans,trans-Farnesyl diphosphate + 8 Isopentenyl diphosphate <=> di-trans,poly-cis-Undecaprenyl diphosphate + 8 Diphosphate (R06447, EC 2.5.1.31). Catalysed by undecaprenyl diphosphate synthase: KKR91_09895.

[Modules complete in this genome]
- C10-C20 isoprenoid biosynthesis, bacteria (M00364)
- C10-C20 isoprenoid biosynthesis, archaea (M00365)
- C5 isoprenoid biosynthesis, non-mevalonate pathway (M00096)
